Murein Recycling in Pyrinomonas methylaliphatogenes type strain K22
Subsystem of EMBL GEMs Pyrinomonas methylaliphatogenes type strain K22, a genome-scale metabolic model of Pyrinomonas methylaliphatogenes type strain K22. It holds 22 reactions and 19 genes.
The model file names no subsystems; reactions are grouped by the subsystem or pathway that their identifiers have in BiGG, VMH, KEGG or MetaCyc, so a group may be only a fragment of its pathway.

1. L-alanyl-gamma-L-glutamate peptidase, EC 3.4.13.18
   L-alanine-L-glutamate + H2O => L-Alanine + L-Glutamate  (cytosol)
   Genes: WP_041978519.1

2. Murein D,D-endopeptidase (murein5px4p) (periplasm)
   H2O + Two disacharide linked murein units, pentapeptide crosslinked tetrapeptide (A2pm->D-ala) (middle of chain) => Two linked disacharide pentapeptide and tetrapeptide murein units (uncrosslinked, middle of chain)  (periplasm)
   Genes: WP_083437881.1

3. Murein D,D-endopeptidase (murein4px4px4p) (periplasm)
   H2O + Three disacharide linked murein units (tetrapeptide crosslinked tetrapeptide (A2pm->D-ala) & tetrapeptide corsslinked tetrapeptide (A2pm->D-ala)) (middle of chain) => Three disacharide linked murein units (tetrapeptide crosslinked tetrapeptide (A2pm->D-ala), one uncrosslinked tetrapaptide) (middle of chain)  (periplasm)
   Genes: WP_083437881.1

4. Murein lytic transglycosylase (murein4px4p4p) (periplasm)
   Three disacharide linked murein units (tetrapeptide crosslinked tetrapeptide (A2pm->D-ala), one uncrosslinked tetrapaptide) (middle of chain) => N-Acetyl-D-glucosamine(anhydrous)N-Acetylmuramyl-tetrapeptide + Two disacharide linked murein units, tetrapeptide corsslinked tetrapeptide (A2pm->D-ala) (middle of chain)  (periplasm)
   Genes: WP_041976396.1 or WP_060635548.1 or WP_060635707.1 or WP_083437843.1

5. N-Acetyl-D-glucosamine(anhydrous)N-Acetylmuramyl-tetrapeptide amidase (periplasm)
   N-Acetyl-D-glucosamine(anhydrous)N-Acetylmuramyl-tetrapeptide + H2O => L-alanine-D-glutamate-meso-2,6-diaminoheptanedioate-D-alanine + N-Acetyl-D-glucosamine(anhydrous)N-Acetylmuramic acid  (periplasm)

6. Tetrapeptide (LalaDgluMdapDala) transport via ABC system (periplasm)
   ATP [cytosol] + H2O [cytosol] + L-alanine-D-glutamate-meso-2,6-diaminoheptanedioate-D-alanine [periplasm] => L-alanine-D-glutamate-meso-2,6-diaminoheptanedioate-D-alanine [cytosol] + ADP [cytosol] + H+ [cytosol] + Phosphate [cytosol]
   Genes: WP_041975286.1 and WP_041975287.1 and WP_041975654.1 and WP_083437656.1 and WP_083437657.1

7. UDP-N-acetylmuramate:L-alanyl-gamma-D-glutamyl-meso-diaminopimelate-D-alanine ligase
   L-alanine-D-glutamate-meso-2,6-diaminoheptanedioate-D-alanine + ATP + UDP-N-acetylmuramate => ADP + H+ + Phosphate + UDP-N-acetylmuramoyl-L-alanyl-D-gamma-glutamyl-meso-2,6-diaminopimelate-D-alanine  (cytosol)
   Genes: WP_041976920.1

8. UDP-N-acetylmuramoyl-L-alanyl-D-gamma-glutamyl-meso-2,6-diaminopimelate-D-alanine L,D-carboxypeptidase
   H2O + UDP-N-acetylmuramoyl-L-alanyl-D-gamma-glutamyl-meso-2,6-diaminopimelate-D-alanine => D-Alanine + UDP-N-acetylmuramoyl-L-alanyl-D-gamma-glutamyl-meso-2,6-diaminopimelate  (cytosol)

9. GlcNAc-anhMurNAc transport in via proton symport (periplasm)
   N-Acetyl-D-glucosamine(anhydrous)N-Acetylmuramic acid [periplasm] + H+ [periplasm] => N-Acetyl-D-glucosamine(anhydrous)N-Acetylmuramic acid [cytosol] + H+ [cytosol]

10. N-Acetyl-D-glucosamine(anhydrous)N-Acetylmuramyl beta -1,4-N-acetylglucosaminidase
   N-Acetyl-D-glucosamine(anhydrous)N-Acetylmuramic acid + H2O => N-Acetyl-D-glucosamine + 1,6-anhydrous-N-Acetylmuramate  (cytosol)
   Genes: WP_041974799.1

11. N-acetylglucosamine kinase, EC 2.7.1.59
   N-Acetyl-D-glucosamine + ATP => N-Acetyl-D-glucosamine 6-phosphate + ADP + H+  (cytosol)

12. 1,6-anhydrous-N-Acetylmuramate kinase
   1,6-anhydrous-N-Acetylmuramate + ATP + H2O => N-acetylmuramate 6-phosphate + ADP + H+  (cytosol)

13. Murein D,D-endopeptidase (murein4px4p) (periplasm)
   H2O + Two disacharide linked murein units, tetrapeptide corsslinked tetrapeptide (A2pm->D-ala) (middle of chain) => Two linked disacharide tetrapeptide murein units (uncrosslinked, middle of chain)  (periplasm)
   Genes: WP_083437881.1

14. Murein lytic transglycosylase (murein4p4p) (periplasm)
   Two linked disacharide tetrapeptide murein units (uncrosslinked, middle of chain) => 2 N-Acetyl-D-glucosamine(anhydrous)N-Acetylmuramyl-tetrapeptide  (periplasm)
   Genes: WP_041976396.1 or WP_060635548.1 or WP_060635707.1 or WP_083437843.1

15. Murein L,D-endopeptidase (murein3px3p) (periplasm)
   H2O + Two disacharide linked murein units, tripeptide crosslinked tripeptide (A2pm->A2pm) (middle of chain) => Two linked disacharide tripeptide murein units (uncrosslinked, middle of chain)  (periplasm)
   Genes: WP_041974260.1 or WP_060635239.1 or WP_060635337.1 or WP_083437507.1 or WP_083437817.1 or WP_083437886.1

16. Murein lytic transglycosylase (murein3p3p) (periplasm)
   Two linked disacharide tripeptide murein units (uncrosslinked, middle of chain) => 2 N-Acetyl-D-glucosamine(anhydrous)N-Acetylmuramyl-tripeptide  (periplasm)
   Genes: WP_041976396.1 or WP_060635548.1 or WP_060635707.1 or WP_083437843.1

17. GlcNAc-anhMurNAc tripeptide transport in via proton symport (periplasm)
   N-Acetyl-D-glucosamine(anhydrous)N-Acetylmuramyl-tripeptide [periplasm] + H+ [periplasm] => N-Acetyl-D-glucosamine(anhydrous)N-Acetylmuramyl-tripeptide [cytosol] + H+ [cytosol]

18. N-Acetyl-D-glucosamine(anhydrous)N-Acetylmuramyl-tripeptide beta -1,4-N-acetylglucosaminidase
   N-Acetyl-D-glucosamine(anhydrous)N-Acetylmuramyl-tripeptide + H2O => N-Acetyl-D-glucosamine + 1,6-anhydrous-N-Acetylmuramyl-tripeptide  (cytosol)
   Genes: WP_041974799.1

19. Anhydrous-N-Acetylmuramyl-tripeptide amidase
   1,6-anhydrous-N-Acetylmuramyl-tripeptide + H2O => L-alanine-D-glutamate-meso-2,6-diaminoheptanedioate + 1,6-anhydrous-N-Acetylmuramate  (cytosol)

20. UDP-N-acetylmuramate:L-alanyl-gamma-D-glutamyl-meso-diaminopimelate ligase
   L-alanine-D-glutamate-meso-2,6-diaminoheptanedioate + ATP + UDP-N-acetylmuramate => ADP + H+ + Phosphate + UDP-N-acetylmuramoyl-L-alanyl-D-gamma-glutamyl-meso-2,6-diaminopimelate  (cytosol)
   Genes: WP_041976920.1

21. Murein L,D-endopeptidase (murein5px3p) (periplasm)
   H2O + Two disacharide linked murein units, pentapeptide corsslinked tripeptide (A2pm->A2pm) (middle of chain) => Two linked disacharide pentapeptide and tripeptide murein units (uncrosslinked, middle of chain)  (periplasm)
   Genes: WP_041974260.1 or WP_060635239.1 or WP_060635337.1 or WP_083437507.1 or WP_083437817.1 or WP_083437886.1

22. Murein lytic transglycosylase (murein4p3p) (periplasm)
   Two linked disacharide tetrapeptide and tripeptide murein units (uncrosslinked, middle of chain) => N-Acetyl-D-glucosamine(anhydrous)N-Acetylmuramyl-tripeptide + N-Acetyl-D-glucosamine(anhydrous)N-Acetylmuramyl-tetrapeptide  (periplasm)
   Genes: WP_041976396.1 or WP_060635548.1 or WP_060635707.1 or WP_083437843.1

Genes: WP_041975286.1, WP_041975287.1, WP_041975654.1, WP_083437656.1, WP_083437657.1, WP_041974799.1, WP_041978519.1, WP_083437881.1, WP_041974260.1, WP_060635239.1, WP_060635337.1, WP_083437507.1, WP_083437817.1, WP_083437886.1, WP_041976396.1, WP_060635548.1, WP_060635707.1, WP_083437843.1, WP_041976920.1